EMBL GEMs Corynebacterium riegelii PUDD 83A45: Purine and Pyrimidine Biosynthesis
Organism: Corynebacterium riegelii PUDD 83A45
19 reactions and 19 genes.
The model file names no subsystems; reactions are grouped by the subsystem or pathway that their identifiers have in BiGG, VMH, KEGG or MetaCyc, so a group may be only a fragment of its pathway.

1. Adenylosuccinate synthase (ADSS), EC 6.3.4.4
   L-Aspartate + GTP + IMP → N6-(1,2-Dicarboxyethyl)-AMP + GDP + 2 H+ + Phosphate  (cytosol)
   Genes: AK829_RS11360

2. Adenylsuccinate lyase (ADSL1r), EC 4.3.2.2
   N6-(1,2-Dicarboxyethyl)-AMP ⇌ AMP + Fumarate  (cytosol)
   Genes: WP_052206544.1

3. Adenylosuccinate lyase (ADSL2r), EC 4.3.2.2
   (S)-2-[5-Amino-1-(5-phospho-D-ribosyl)imidazole-4-carboxamido]succinate ⇌ 5-Amino-1-(5-Phospho-D-ribosyl)imidazole-4-carboxamide + Fumarate  (cytosol)
   Genes: WP_052206544.1

4. Phosphoribosylaminoimidazolecarboxamide formyltransferase (AICART), EC 2.1.2.3
   10-Formyltetrahydrofolate + 5-Amino-1-(5-Phospho-D-ribosyl)imidazole-4-carboxamide ⇌ 5-Formamido-1-(5-phospho-D-ribosyl)imidazole-4-carboxamide + 5,6,7,8-Tetrahydrofolate  (cytosol)
   Genes: purH

5. IMP cyclohydrolase (IMPC), EC 3.5.4.10
   H2O + IMP ⇌ 5-Formamido-1-(5-phospho-D-ribosyl)imidazole-4-carboxamide  (cytosol)
   Genes: purH

6. Phosphoribosylglycinamide formyltransferase (GARFT), EC 2.1.2.2
   10-Formyltetrahydrofolate + N1-(5-Phospho-D-ribosyl)glycinamide ⇌ N2-Formyl-N1-(5-phospho-D-ribosyl)glycinamide + H+ + 5,6,7,8-Tetrahydrofolate  (cytosol)
   Genes: AK829_RS11390 or WP_083439903.1

7. Phosphoribosylformylglycinamidine synthase (PRFGS), EC 6.3.5.3
   ATP + N2-Formyl-N1-(5-phospho-D-ribosyl)glycinamide + L-Glutamine + H2O → ADP + 2-(Formamido)-N1-(5-phospho-D-ribosyl)acetamidine + L-Glutamate + H+ + Phosphate  (cytosol)
   Genes: AK829_RS11195 or (purQ and purL)

8. Phosphoribosylaminoimidazole synthase (PRAIS), EC 6.3.3.1
   ATP + 2-(Formamido)-N1-(5-phospho-D-ribosyl)acetamidine → ADP + 5-amino-1-(5-phospho-D-ribosyl)imidazole + 2 H+ + Phosphate  (cytosol)
   Genes: purM

9. Aspartate carbamoyltransferase (ASPCT), EC 2.1.3.2
   L-Aspartate + Carbamoyl phosphate → N-Carbamoyl-L-aspartate + H+ + Phosphate  (cytosol)
   Genes: AK829_RS03005

10. Dihydroorotase (DHORTS), EC 3.5.2.3
   (S)-Dihydroorotate + H2O ⇌ N-Carbamoyl-L-aspartate + H+  (cytosol)
   Genes: AK829_RS03010

11. Dihydoorotic acid dehydrogenase (quinone8) (DHORD2)
   (S)-Dihydroorotate + Ubiquinone-8 → Orotate + Ubiquinol-8  (cytosol)
   Genes: AK829_RS03385

12. Orotate phosphoribosyltransferase (ORPT), EC 2.4.2.10
   Orotidine 5'-phosphate + Diphosphate ⇌ Orotate + 5-Phospho-alpha-D-ribose 1-diphosphate  (cytosol)
   Genes: pyrE

13. Glutamine phosphoribosyldiphosphate amidotransferase (GLUPRT), EC 2.4.2.14
   L-Glutamine + H2O + 5-Phospho-alpha-D-ribose 1-diphosphate → L-Glutamate + Diphosphate + 5-Phospho-beta-D-ribosylamine  (cytosol)
   Genes: hisH or WP_052206212.1

14. Phosphoribosylglycinamide synthase (PRAGSr), EC 6.3.4.13
   ATP + Glycine + 5-Phospho-beta-D-ribosylamine ⇌ ADP + N1-(5-Phospho-D-ribosyl)glycinamide + H+ + Phosphate  (cytosol)
   Genes: purD

15. GAR transformylase-T (GART), EC 2.1.2.-
   ATP + Formate + N1-(5-Phospho-D-ribosyl)glycinamide → ADP + N2-Formyl-N1-(5-phospho-D-ribosyl)glycinamide + H+ + Phosphate  (cytosol)
   Genes: AK829_RS11390

16. Dihydroorotic acid (menaquinone-8) (DHORD5)
   (S)-Dihydroorotate + Menaquinone 8 → Menaquinol 8 + Orotate  (cytosol)
   Genes: AK829_RS03385

17. GMP synthase (GMPS2), EC 6.3.5.2
   ATP + L-Glutamine + H2O + Xanthosine 5'-phosphate → AMP + L-Glutamate + GMP + 2 H+ + Diphosphate  (cytosol)
   Genes: guaA

18. Orotidine-5'-phosphate decarboxylase (OMPDC), EC 4.1.1.23
   H+ + Orotidine 5'-phosphate → CO2 + UMP  (cytosol)
   Genes: pyrF

19. Phosphoribosylaminoimidazolesuccinocarboxamide synthase (PRASCSi), EC 6.3.2.6
   5-amino-1-(5-phospho-D-ribosyl)imidazole-4-carboxylate + L-Aspartate + ATP → (S)-2-[5-Amino-1-(5-phospho-D-ribosyl)imidazole-4-carboxamido]succinate + ADP + H+ + Phosphate  (cytosol)
   Genes: AK829_RS11850